Organism: Beta vulgaris
Source: MapMan bin assignment (PLAZA 5.0)

DASS family (4):
EL10Ac4g10273, EL10Ac4g10256, EL10Ac8g20211, EL10Ac9g21520

Putative silicon efflux transporter (1):
EL10Ac3g05593

Proton:sodium cation antiporter (1):
EL10Ac9g22290

Phosphate transporter (3):
EL10Ac3g04976 EL10Ac6g13250 EL10Ac6g14538

MapMan bin: Solute transport > carrier-mediated transport > IT superfamily
Identifier: 24.2.7
Parent bin: Solute transport > carrier-mediated transport
Child terms with annotated genes: Solute transport > carrier-mediated transport > IT superfamily > DASS family (4); Solute transport > carrier-mediated transport > IT superfamily > putative silicon efflux transporter (LSI2) (1); Solute transport > carrier-mediated transport > IT superfamily > proton:sodium cation antiporter (NHD) (1); Solute transport > carrier-mediated transport > IT superfamily > phosphate transporter (PHO) (3)
